Betaine biosynthesis via choline pathway in Shewanella piezotolerans WP3

Class: Amine and polyamine biosynthesis. Proteins placed by automatic annotation (unreviewed entries).

Sub-pathway: betaine aldehyde from choline (cytochrome c reductase route)
Step 1 of 1: choline dehydrogenase (EC 1.1.99.1). Genes: swp_3811 (B8CQM4)
  choline + A = betaine aldehyde + AH2 [RHEA:17433]

Not placed at a step:
Other members. Genes: betI (swp_3809, B8CQM2)
